A KEGG organism pathway
Organism: Tritonibacter scottomollicae (Prokaryotes > Bacteria > Alphaproteobacteria > Tritonibacter)
The steps and any description are KEGG's general ones. This genome's genes are matched to them by orthology.

Genes:
rpoB (R1T40_14395): DNA-directed RNA polymerase subunit beta [K03043; EC 2.7.7.6]
rpoC (R1T40_14390): DNA-directed RNA polymerase subunit beta' [K03046; EC 2.7.7.6]
R1T40_14175: DNA-directed RNA polymerase subunit alpha [K03040; EC 2.7.7.6]
rpoZ (R1T40_19035): DNA-directed RNA polymerase subunit omega [K03060; EC 2.7.7.6]

Name of this pathway: RNA polymerase - Tritonibacter scottomollicae
KEGG pathway tsco03020
Class: Genetic Information Processing > Transcription
